Tetrahydrofolate interconversion in Actinomadura madurae

Class: One-carbon metabolism. Proteins placed by automatic annotation (unreviewed entries).

Member: glycine hydroxymethyltransferase (EC 2.1.2.1). Genes: glyA (SAMN04489713_11363, A0A1I5PAD3), glyA (SAMN04489713_11483, A0A1I5QCY3), glyA (SAMN04489713_120107, A0A1I5UWG9)
  (6R)-5,10-methylene-5,6,7,8-tetrahydrofolate + glycine + H2O = (6S)-5,6,7,8-tetrahydrofolate + L-serine [RHEA:15481]
Member: methylenetetrahydrofolate reductase (NADH) (EC 1.5.1.54); methylenetetrahydrofolate reductase [NAD(P)H] (EC 1.5.1.20). Genes: SAMN04489713_101658 (A0A1I4X2A2)
  (6S)-5-methyl-5,6,7,8-tetrahydrofolate + NAD(+) = (6R)-5,10-methylene-5,6,7,8-tetrahydrofolate + NADH + H(+) [RHEA:19821]
Member: methenyltetrahydrofolate cyclohydrolase (EC 3.5.4.9); methylenetetrahydrofolate dehydrogenase (NADP(+)) (EC 1.5.1.5). Genes: folD (SAMN04489713_1054, A0A1I5G2K9)
  (6R)-5,10-methenyltetrahydrofolate + H2O = (6R)-10-formyltetrahydrofolate + H(+) [RHEA:23700]
  (6R)-5,10-methylene-5,6,7,8-tetrahydrofolate + NADP(+) = (6R)-5,10-methenyltetrahydrofolate + NADPH [RHEA:22812]
